Organism: Pseudobacter ginsenosidimutans Gsoil 221, genome GCF_007970185.1 (Bacteroidota); 12 of 16 orthologous groups of one pathway present.

- GltA, Citrate synthase (COG0372; EC 2.3.3.16): FSB84_RS11480 (WP_130541424.1, 441 aa)
  oxaloacetate + acetyl-CoA + H2O = citrate + CoA + H(+)
- AcnA, Aconitase A (COG1048; EC 4.2.1.3): FSB84_RS13620 (WP_130544403.1, 755 aa)
  citrate = D-threo-isocitrate
- Icd, Isocitrate dehydrogenase (COG0538; EC 1.1.1.42): FSB84_RS13715 (WP_130544386.1, 411 aa)
  D-threo-isocitrate + NADP(+) = 2-oxoglutarate + CO2 + NADPH
- LeuB, Isocitrate dehydrogenase (COG0473; EC 1.1.1.42): FSB84_RS04130 (WP_130542770.1, 483 aa), FSB84_RS12835 (WP_130544546.1, 371 aa)
  D-threo-isocitrate + NADP(+) = 2-oxoglutarate + CO2 + NADPH
- SucA, 2-oxoglutarate dehydrogenase complex, dehydrogenase (E1) component (COG0567; EC 1.2.4.2): FSB84_RS01110 (WP_130543407.1, 919 aa)
  N(6)-[(R)-lipoyl]-L-lysyl-[protein] + 2-oxoglutarate + H(+) = N(6)-[(R)-S(8)-succinyldihydrolipoyl]-L-lysyl-[protein] + CO2
- SucD, Succinyl-CoA synthetase, alpha subunit (COG0074; EC 6.2.1.5): FSB84_RS01375 (WP_130543356.1, 291 aa)
  succinate + ATP + CoA = succinyl-CoA + ADP + phosphate
- SucC, Succinyl-CoA synthetase, beta subunit (COG0045; EC 6.2.1.5): FSB84_RS18000 (WP_130539302.1, 403 aa)
  succinate + ATP + CoA = succinyl-CoA + ADP + phosphate
- SdhA, Succinate dehydrogenase, flavoprotein subunit (COG1053; EC 1.3.5.1): FSB84_RS19325 (WP_130539535.1, 657 aa)
  a quinone + succinate = fumarate + a quinol
- SdhB/FrdB, Succinate dehydrogenase, Fe-S protein subunit (COG0479; EC 1.3.5.1): FSB84_RS19330 (WP_127124460.1, 253 aa)
  a quinone + succinate = fumarate + a quinol
- FumC, Fumarase hydratase, class II (COG0114; EC 4.2.1.2): FSB84_RS03845 (WP_130542816.1, 466 aa)
  (S)-malate = fumarate + H2O
- Mdh, Malate dehydrogenase (COG0039; EC 1.1.1.37): FSB84_RS13370 (WP_130544443.1, 309 aa)
  (S)-malate + NAD(+) = oxaloacetate + NADH + H(+)
- AllD, Malate dehydrogenase (COG2055; EC 1.1.1.37): FSB84_RS01060 (WP_130543417.1, 362 aa)
  (S)-malate + NAD(+) = oxaloacetate + NADH + H(+)
Not found in this genome: AcnB (COG1049), IcdM (COG2838), TtdA (COG1951), FumA (COG1838)

Pathway or system: TCA cycle.
